16bestgem Nannochloropsis gaditana: L-serine biosynthesis I
Organism: Microchloropsis gaditana
3 reactions and 6 genes.

- 3-phospho-D-glycerate + NAD+ ⇌ H+ + 3-phosphooxypyruvate + NADH in the cytosol. d-3-phosphoglycerate dehydrogenase, encoded by (Naga_100028g10) or (Naga_100201g13) or (Naga_100028g10 and Naga_100013g61) or (Naga_101284g2) or (Naga_100013g61) or (Naga_101636g1).
- O-phospho-L-serine + 2-oxoglutarate ⇌ L-glutamate + 3-phosphooxypyruvate in the cytosol. phosphoserine aminotransferase, encoded by (Naga_100028g10 and Naga_100013g61) or (Naga_100494g2) or (Naga_100028g10) or (Naga_100013g61).
- O-phospho-L-serine + H2O → L-serine + phosphate in the cytosol. phosphoserine phosphatase, encoded by Naga_100494g2.

Genes: Naga_100028g10, Naga_100201g13, Naga_100013g61, Naga_101284g2, Naga_101636g1, Naga_100494g2